L-kynurenine degradation in Machaerirhynchus nigripectus

Class: Amino-acid degradation. Proteins placed by automatic annotation (unreviewed entries).

Sub-pathway: kynurenate from L-kynurenine
Step 1 of 2: kynurenine--oxoglutarate transaminase (EC 2.6.1.7); cysteine-S-conjugate beta-lyase (EC 4.4.1.13); kynurenine--glyoxylate transaminase (EC 2.6.1.63). Genes: Kyat3 (MACNIG_R05772, A0A7K6JIW3)
  L-kynurenine + 2-oxoglutarate = kynurenate + L-glutamate + H2O [RHEA:65560]
  an S-substituted L-cysteine + H2O = a thiol + pyruvate + NH4(+) [RHEA:18121]
  L-kynurenine + glyoxylate = kynurenate + glycine + H2O [RHEA:65896]
  3-hydroxy-L-kynurenine + glyoxylate = xanthurenate + glycine + H2O [RHEA:65900]
